L-lysine degradation via saccharopine pathway in Martinezella leucaenae

Class: Amino-acid degradation. Proteins placed by automatic annotation (unreviewed entries).

Sub-pathway: glutaryl-CoA from L-lysine
Step 6 of 6: dihydrolipoyllysine-residue succinyltransferase (EC 2.3.1.61). Genes: GGE60_002265 (A0A7W7EK53)
  N(6)-[(R)-dihydrolipoyl]-L-lysyl-[protein] + succinyl-CoA = N(6)-[(R)-S(8)-succinyldihydrolipoyl]-L-lysyl-[protein] + CoA [RHEA:15213]
